# Tubular Aggregate Myopathies

Organism: Mus musculus
Source: Rat Genome Database disease ontology annotations
Evidence codes: ISO sequence orthology

Genes annotated directly (5):
- Casq1 (calsequestrin 1): ISO from ClinVar PMID:25741868
- Dpagt1 (dolichyl-phosphate N-acetylglucosaminephosphotransferase 1): ISO from ClinVar PMID:25741868
- Ggps1 (geranylgeranyl diphosphate synthase 1): ISO from ClinVar PMID:25741868
- Orai1 (ORAI calcium release-activated calcium modulator 1): ISO from ClinVar PMID:25741868
- Stim1 (stromal interaction molecule 1): ISO from ClinVar PMID:17576681

Further genes annotated to more specific terms (3):
- Myf6 (myogenic factor 6)
- Dnm2 (dynamin 2)
- Ttn (titin)

Identifier: DOID:9002092
Synonyms: myopathy with tubular aggregates; TAM; tubular aggregate myopathy
Parent terms: is a myopathy
Child terms with annotated genes: tubular aggregate myopathy 1 (4); tubular aggregate myopathy 2 (1)
